A KEGG organism pathway
Organism: Candidatus Enterococcus lemimoniae 12C11_DIV0727
Derived from the reference map by orthology, which does not show that the pathway is active here.
Only part of this genome's gene assignments is listed here.

Reactions
Ethanol <=> Acetaldehyde. Ethanol + NAD+ <=> Acetaldehyde + NADH + H+ (R00754, EC 1.1.1.1). Catalysed by acetaldehyde dehydrogenase / alcohol dehydrogenase: A5866_002849.

The pathway described above: Glycolysis / Gluconeogenesis - Candidatus Enterococcus lemimoniae 12C11_DIV0727
KEGG pathway elem00010
Class: Metabolism > Carbohydrate metabolism

Glycolysis is the process of converting glucose into pyruvate and generating small amounts of ATP (energy) and NADH (reducing power). It is a central pathway that produces important precursor metabolites: six-carbon compounds of glucose-6P and fructose-6P and three-carbon compounds of glycerone-P, glyceraldehyde-3P, glycerate-3P, phosphoenolpyruvate, and pyruvate. Acetyl-CoA, another important precursor metabolite, is produced by oxidative decarboxylation of pyruvate. When the enzyme genes of this pathway are examined in completely sequenced genomes, the reaction steps of three-carbon compounds from glycerone-P to pyruvate form a conserved core module, which is found in almost all organisms and which sometimes contains operon structures in bacterial genomes. Gluconeogenesis is a synthesis pathway of glucose from noncarbohydrate precursors. It is essentially a reversal of glycolysis with minor variations of alternative paths.
